Organism: Musa acuminata
Source: MapMan bin assignment (PLAZA 5.0)

Genes assigned to this bin (1):
- Ma01_g09630

MapMan bin: Phytohormone action > salicylic acid > transport > salicylic acid transporter (EDS5)
Identifier: 11.8.4.1
Parent bin: Phytohormone action > salicylic acid > transport
